Pathway: Histidine metabolism - Ningiella algicola
KEGG pathway nix00340
Organism: Ningiella algicola (Prokaryotes > Bacteria > other Gammaproteobacteria > Ningiella)
Projected from a reference pathway through KEGG orthologs, so not all of it need apply to this organism.
Only part of this genome's gene assignments is listed here.
Class: Metabolism > Amino acid metabolism

Reactions:
D-erythro-1-(Imidazol-4-yl)glycerol 3-phosphate => 3-(Imidazol-4-yl)-2-oxopropyl phosphate. D-erythro-1-(Imidazol-4-yl)glycerol 3-phosphate <=> 3-(Imidazol-4-yl)-2-oxopropyl phosphate + H2O (R03457, EC 4.2.1.19). Catalysed by imidazoleglycerol-phosphate dehydratase / histidinol-phosphatase: hisB (PN836_019640).
L-Histidinol phosphate => L-Histidinol. L-Histidinol phosphate + H2O <=> L-Histidinol + Orthophosphate (R03013, EC 3.1.3.15). Catalysed by imidazoleglycerol-phosphate dehydratase / histidinol-phosphatase: hisB.
L-Glutamate + L-Cysteine => gamma-L-Glutamyl-L-cysteine. ATP + L-Glutamate + L-Cysteine <=> ADP + Orthophosphate + gamma-L-Glutamyl-L-cysteine (R00894, EC 6.3.2.2). Catalysed by glutamate---cysteine ligase: gshA (PN836_000350).
